A KEGG organism pathway
Organism: Terrisporobacter mayombei (Prokaryotes > Bacteria > Clostridia > Terrisporobacter)
Projected from a reference pathway through KEGG orthologs, so not all of it need apply to this organism.

Interactions and regulation (reference wiring, genes placed by orthology):
luxS is linked to R-THMF (relation type not given).

Genes:
luxS (TEMA_28630): S-ribosylhomocysteine lyase [K07173; EC 4.4.1.21]
hfq (TEMA_09260): RNA-binding protein Hfq [K03666]
kdpE (TEMA_21630): KDP operon transcriptional regulatory protein KdpE [K07667]
gadB (TEMA_32830): Glutamate decarboxylase [K01580; EC 4.1.1.15]
gadC (TEMA_32820): Glutamate/gamma-aminobutyrate antiporter [K20265]
ynjB (TEMA_00770): Protein YnjB [K02055]
TEMA_00790: hypothetical protein [K02053]
TEMA_00780: hypothetical protein [K02054]
btuD_1 (TEMA_00800): Vitamin B12 import ATP-binding protein BtuD [K02052]
ribD (TEMA_30930): Riboflavin biosynthesis protein RibD [K11752; EC 3.5.4.26, 1.1.1.193]
TEMA_28790: hypothetical protein [K09936]
agrB (TEMA_25070): Accessory gene regulator protein [K07813]
mprA (TEMA_08080): Response regulator MprA [K14983]
oppA (TEMA_41370): Oligopeptide-binding protein OppA [K15580]
dppB_2 (TEMA_41330): Dipeptide transport system permease protein DppB [K15581]
oppC (TEMA_41340): Oligopeptide transport system permease protein OppC [K15582]
oppD_2 (TEMA_41350): Oligopeptide transport ATP-binding protein OppD [K15583]
oppF (TEMA_41360): Oligopeptide transport ATP-binding protein OppF [K10823]
appA_1 (TEMA_02770): Oligopeptide-binding protein AppA [K02035]
appA_3 (TEMA_33560): Oligopeptide-binding protein AppA [K02035]
gsiC (TEMA_02780): Glutathione transport system permease protein GsiC [K02033]
dppB_1 (TEMA_33570): Dipeptide transport system permease protein DppB [K02033]
dppC_1 (TEMA_02790): Dipeptide transport system permease protein DppC [K02034]
dppC_2 (TEMA_33580): Dipeptide transport system permease protein DppC [K02034]
ddpD (TEMA_02800): putative D,D-dipeptide transport ATP-binding protein DdpD [K02031]
oppD_1 (TEMA_33590): Oligopeptide transport ATP-binding protein OppD [K02031]
nikE (TEMA_02810): Nickel import system ATP-binding protein NikE [K02032]
btuD_6 (TEMA_33600): Vitamin B12 import ATP-binding protein BtuD [K02032]
yidC_1 (TEMA_29280): Membrane protein insertase YidC [K03217]
secE (TEMA_30410): Protein translocase subunit SecE [K03073]
TEMA_33970: hypothetical protein [K03075]
secY (TEMA_30750): Protein translocase subunit SecY [K03076]
TEMA_25380: hypothetical protein [K03210]
secA (TEMA_27620): Protein translocase subunit SecA [K03070; EC 7.4.2.8]
ftsY (TEMA_18420): Signal recognition particle receptor FtsY [K03110]
ffh (TEMA_18400): Signal recognition particle protein [K03106; EC 3.6.5.4]
spo0A (TEMA_18750): Stage 0 sporulation protein [K07699]
TEMA_25670: hypothetical protein [K01114; EC 3.1.4.3]

This pathway is Quorum sensing - Terrisporobacter mayombei.
KEGG pathway tmy02024
Class: Cellular Processes > Cellular community - prokaryotes

Quorum sensing (QS) is a regulatory system that allows bacteria to share information about cell density and adjust gene expression accordingly. All QS bacteria produce and release chemical signal molecules called autoinducers (AIs) that increase in concentration as a function of cell density. The most commonly studied AIs belong to one of the following three categories: acylated homoserine lactones, also referred to as AI-1, used by Gram-negative bacteria; peptide signals, used by Gram-positive bacteria; and AI-2, used by both Gram-negative and Gram-positive bacteria. QS can be divided into at least 4 steps: production of AIs by the bacterial cell; release of AIs, either actively or passively, into the surrounding environment; recognition of AIs by specific receptors; and leading to changes in gene regulation once they exceed a threshold concentration. The processes controlled by QS include virulence, competence, conjugation, antibiotic production, motility, sporulation, and biofilm formation.
